1547448.3 (emmamglass/ProbioticsAndWomensHealth): Pyrimidine metabolism
Organism: Arachnia rubra
63 reactions and 50 genes.
The model file names no subsystems; reactions are grouped by the subsystem or pathway that their identifiers have in BiGG, VMH, KEGG or MetaCyc, so a group may be only a fragment of its pathway.
Identifiers like ppc:HMPREF9154_1625 are KEGG genes, often of other species, which seem to stand in for this genome's matching genes.

1. CARBPSYN-RXN (rxn38060_c), EC 6.3.5.5
   H2O + 2 ATP + L-Glutamine + H2CO3 → Carbamoylphosphate + 2 ADP + Phosphate + L-Glutamate + 2 H+  (cytosol)
   Genes: ppc:HMPREF9154_1625 or ppc:HMPREF9154_1624 or haxi:HAALTHF_04080n

2. ASPCARBTRANS-RXN (rxn35448_c), EC 2.1.3.2
   L-Aspartate + Carbamoylphosphate → Phosphate + H+ + N-Carbamoyl-L-aspartate  (cytosol)
   Genes: ppc:HMPREF9154_1870

3. Dihydroorotase (rxn35449_c), EC 3.5.2.3
   N-Carbamoyl-L-aspartate + H+ ⇌ S-Dihydroorotate + H2O  (cytosol)
   Genes: ppc:HMPREF9154_1871

4. (S)-dihydroorotate:quinone oxidoreductase (rxn31423_c), EC 1.3.5.2
   Chinone + S-Dihydroorotate ⇌ Orotate + Quinol  (cytosol)
   Genes: ppc:HMPREF9154_1623

5. OPRT (rxn38243_c), EC 2.4.2.10
   PPi + H+ + Orotidylic acid ⇌ PRPP + Orotate  (cytosol)
   Genes: ppc:HMPREF9154_0914

6. UMP diphosphorylase (rxn29942_c), EC 2.4.2.9
   Uracil + PRPP → PPi + H+ + UMP  (cytosol)
   Genes: ppc:HMPREF9154_2943

7. ITP:uridine 5'-phosphotransferase (rxn00715_c), EC 2.7.1.48
   ITP + Uridine ⇌ IDP + H+ + UMP  (cytosol)
   Genes: dva:DAD186_15460

8. ITP:cytidine 5'-phosphotransferase (rxn00707_c), EC 2.7.1.48
   ITP + Cytidine ⇌ CMP + H+ + IDP  (cytosol)
   Genes: dva:DAD186_15460

9. dUTP:uridine 5'-phosphotransferase (rxn01679_c), EC 2.7.1.48
   Uridine + dUTP ⇌ H+ + UMP + dUDP  (cytosol)
   Genes: dva:DAD186_15460

10. dGTP:uridine 5'-phosphotransferase (rxn01370_c), EC 2.7.1.48
   dGTP + Uridine ⇌ H+ + UMP + dGDP  (cytosol)
   Genes: dva:DAD186_15460

11. GTP:uridine 5'-phosphotransferase (rxn38833_c), EC 2.7.1.48
   GTP + Uridine ⇌ GDP + H+ + UMP  (cytosol)
   Genes: dva:DAD186_15460

12. UTP:uridine 5'-phosphotransferase (rxn00712_c), EC 2.7.1.48
   UTP + Uridine ⇌ UDP + H+ + UMP  (cytosol)
   Genes: dva:DAD186_15460

13. dCTP:uridine 5'-phosphotransferase (rxn01674_c), EC 2.7.1.48
   Uridine + dCTP ⇌ H+ + UMP + dCDP  (cytosol)
   Genes: dva:DAD186_15460

14. dTTP:uridine 5'-phosphotransferase (rxn01516_c), EC 2.7.1.48
   Uridine + TTP ⇌ H+ + UMP + dTDP  (cytosol)
   Genes: dva:DAD186_15460

15. ATP:uridine 5'-phosphotransferase (rxn38831_c), EC 2.7.1.48
   ATP + Uridine ⇌ ADP + H+ + UMP  (cytosol)
   Genes: dva:DAD186_15460

16. dATP:uridine 5'-phosphotransferase (rxn01129_c), EC 2.7.1.48
   dATP + Uridine ⇌ H+ + UMP + dADP  (cytosol)
   Genes: dva:DAD186_15460

17. Rxnqt-4150 (rxn31059_c), EC 3.1.3.5
   H2O + UMP → Phosphate + Uridine  (cytosol)
   Genes: bana:BARAN1_0251 or ppc:HMPREF9154_1755 or ibu:IB211_02953c or salc:C2138_11790 or ppc:HMPREF9154_0296

18. Uridine:Phosphate Alpha-D-Ribosyltransferase (rxn01366_c), EC 2.4.2.2, 2.4.2.3
   Uridine + Phosphate ⇌ Uracil + Ribose 1-phosphate  (cytosol)
   Genes: spoa:EQM13_03920

19. deoxyuridine:orthophosphate 2-deoxy-D-ribosyltransferase (rxn01799_c), EC 2.4.2.1, 2.4.2.23, 2.4.2.3
   Deoxyuridine + Phosphate ⇌ Uracil + deoxyribose-1-phosphate  (cytosol)
   Genes: spoa:EQM13_03920 or ppc:HMPREF9154_3163 or ppc:HMPREF9154_1142

20. Thymidine:Phosphate Deoxy-Alpha-D-Ribosyltransferase (rxn01146_c), EC 2.4.2.2, 2.4.2.4
   Thymidine + Phosphate ⇌ Thymine + deoxyribose-1-phosphate  (cytosol)
   Genes: ppc:HMPREF9154_3163

21. 5-Methylcytosine aminohydrolase (rxn01025_c), EC 3.5.4.1
   5-Methylcytosine + H2O + H+ ⇌ Thymine + NH3  (cytosol)
   Genes: sfa:Sfla_2548 or brad:BF49_1194

22. Cytidine Deaminase (rxn33463_c), EC 3.5.4.5
   Cytidine + H2O + H+ ⇌ NH3 + Uridine  (cytosol)
   Genes: ppc:HMPREF9154_1131 or dau:Daud_2046

23. Ump Kinase (rxn32095_c), EC 2.7.4.14, 2.7.4.22, 2.7.4.4
   ATP + H+ + UMP ⇌ ADP + UDP  (cytosol)
   Genes: ppc:HMPREF9154_1604 or ppc:HMPREF9154_1111

24. dATP:cytidine 5'-phosphotransferase (rxn01128_c), EC 2.7.1.48
   dATP + Cytidine ⇌ CMP + H+ + dADP  (cytosol)
   Genes: dva:DAD186_15460

25. Thymidylate Kinase (rxn33672_c), EC 2.7.4.12, 2.7.4.13, 2.7.4.9
   dTMP + ATP + H+ ⇌ ADP + dTDP  (cytosol)
   Genes: sna:Snas_0844 or ppc:HMPREF9154_2696 or ahm:TL08_01515 or dps:DP2809

26. dTTP:cytidine 5'-phosphotransferase (rxn01515_c), EC 2.7.1.48
   TTP + Cytidine ⇌ CMP + H+ + dTDP  (cytosol)
   Genes: dva:DAD186_15460

27. dCTP:cytidine 5'-phosphotransferase (rxn01705_c), EC 2.7.1.48
   dCTP + Cytidine ⇌ CMP + dCDP + H+  (cytosol)
   Genes: dva:DAD186_15460

28. 2'-Deoxycytidine diphosphate:oxidized-thioredoxin 2'-oxidoreductase (rxn30430_c), EC 1.17.4.1
   CDP + trdrd ⇌ H2O + dCDP + trdox  (cytosol)
   Genes: ppc:HMPREF9154_1988 or mkr:MKOR_38700

29. Cytidylate Kinase (rxn28376_c), EC 2.7.4.14, 2.7.4.25
   ATP + H+ + dCMP ⇌ ADP + dCDP  (cytosol)
   Genes: ppc:HMPREF9154_1604

30. Thioredoxin Reductase (Nadph) (rxn32758_c), EC 1.6.4.5, 1.8.1.9
   trdox + NADPH + H+ ⇌ trdrd + NADP  (cytosol)
   Genes: ppc:HMPREF9154_3177 or goq:ACH46_10195 or tfa:BW733_11380 or pace:A6070_00600

31. 2'-Deoxyuridine 5'-diphosphate:oxidized-thioredoxin (rxn30431_c), EC 1.17.4.1
   UDP + trdrd ⇌ H2O + dUDP + trdox  (cytosol)
   Genes: ppc:HMPREF9154_1988 or mkr:MKOR_38700

32. ATP:dUMP phosphotransferase (rxn30447_c), EC 2.7.4.4, 2.7.4.9
   ATP + H+ + dUMP ⇌ dUDP + ADP  (cytosol)
   Genes: sna:Snas_0844 or ppc:HMPREF9154_2696 or ahm:TL08_01515 or dps:DP2809

33. dUTP:cytidine 5'-phosphotransferase (rxn01706_c), EC 2.7.1.48
   dUTP + Cytidine ⇌ CMP + H+ + dUDP  (cytosol)
   Genes: dva:DAD186_15460

34. dGTP:cytidine 5'-phosphotransferase (rxn01510_c), EC 2.7.1.48
   dGTP + Cytidine ⇌ CMP + H+ + dGDP  (cytosol)
   Genes: dva:DAD186_15460

35. ODCase (rxn38244_c), EC 4.1.1.23
   Orotidylic acid + H+ → CO2 + UMP  (cytosol)
   Genes: ppc:HMPREF9154_1622

36. 5'-Nucleotidase (Dcmp) (rxn29952_c), EC 3.1.3.-, 3.1.3.5
   dCMP + H2O → Phosphate + Deoxycytidine  (cytosol)
   Genes: bana:BARAN1_0251 or ppc:HMPREF9154_1755 or ibu:IB211_02953c or salc:C2138_11790 or ppc:HMPREF9154_0296

37. Deoxycytidine aminohydrolase (rxn01800_c), EC 3.5.4.14, 3.5.4.5
   Deoxycytidine + H2O + H+ ⇌ NH3 + Deoxyuridine  (cytosol)
   Genes: ppc:HMPREF9154_1131 or dau:Daud_2046

38. ATP:deoxyuridine 5'-phosphotransferase (rxn01518_c), EC 2.7.1.21
   ATP + Deoxyuridine ⇌ ADP + H+ + dUMP  (cytosol)
   Genes: ppc:HMPREF9154_1532

39. 5'-Nucleotidase (Dump) (rxn29956_c), EC 3.1.3.5
   H2O + dUMP → Phosphate + Deoxyuridine  (cytosol)
   Genes: bana:BARAN1_0251 or ppc:HMPREF9154_1755 or ibu:IB211_02953c or salc:C2138_11790 or ppc:HMPREF9154_0296

40. 5,10-Methylenetetrahydrofolate:dUMP C-methyltransferase (rxn32556_c), EC 2.1.1.45
   5-10-Methylenetetrahydrofolate + dUMP → dTMP + Dihydrofolate  (cytosol)
   Genes: ppc:HMPREF9154_0976

41. 5'-nucleotidase (dTMP) (rxn29955_c), EC 3.1.3.35, 3.1.3.5
   H2O + dTMP → Phosphate + Thymidine  (cytosol)
   Genes: bana:BARAN1_0251 or ppc:HMPREF9154_1755 or ibu:IB211_02953c or salc:C2138_11790 or ppc:HMPREF9154_0296

42. ATP:thymidine 5'-phosphotransferase (rxn01143_c), EC 2.7.1.21
   Thymidine + ATP ⇌ dTMP + ADP + H+  (cytosol)
   Genes: ppc:HMPREF9154_1532

43. Dcmp Aminohydrolase (rxn31917_c), EC 3.5.4.12
   H2O + H+ + dCMP ⇌ NH3 + dUMP  (cytosol)
   Genes: dpt:Deipr_1759 or dab:AUC44_15930

44. Cytidine-5'-Monophosphate Phosphohydrolase (rxn32982_c), EC 3.1.3.5, 3.1.3.91
   H2O + CMP → Phosphate + Cytidine  (cytosol)
   Genes: bana:BARAN1_0251 or ppc:HMPREF9154_1755 or ibu:IB211_02953c or salc:C2138_11790 or ppc:HMPREF9154_0296

45. UTP:cytidine 5'-phosphotransferase (rxn00368_c), EC 2.7.1.48
   UTP + Cytidine ⇌ UDP + CMP + H+  (cytosol)
   Genes: dva:DAD186_15460

46. ATP:cytidine 5'-phosphotransferase (rxn00365_c), EC 2.7.1.-, 2.7.1.213, 2.7.1.48
   ATP + Cytidine ⇌ ADP + CMP + H+  (cytosol)
   Genes: dva:DAD186_15460

47. GTP:cytidine 5'-phosphotransferase (rxn00369_c), EC 2.7.1.-, 2.7.1.48
   GTP + Cytidine ⇌ GDP + CMP + H+  (cytosol)
   Genes: dva:DAD186_15460

48. Cytidylate Kinase (rxn27766_c), EC 2.7.4.14, 2.7.4.25
   ATP + CMP + H+ ⇌ ADP + CDP  (cytosol)
   Genes: ppc:HMPREF9154_1604

49. (Z)-3-ureidoacrylate-peracid amidohydrolase (rxn16794_c), EC 3.5.1.-, 3.5.1.110
   (2Z)-3-(carbamoylamino)prop-2-eneperoxoic acid + H2O ⇌ (2Z)-3-aminoprop-2-eneperoxoic acid + H+ + Carbamate  (cytosol)
   Genes: pri:PRIO_2645

50. Ureidoacrylate Amidohydrolase (rxn16826_c), EC 3.5.1.110
   (2Z)-3-(carbamoylamino)prop-2-enoate + H2O → (2Z)-3-aminoprop-2-enoate + H+ + Carbamate  (cytosol)
   Genes: pri:PRIO_2645

51. 3-Hydroxypropionate:Nadp+ Oxidoreductase (rxn16149_c), EC 1.1.1.-, 1.1.1.298
   Hydracrylic acid + NADP ⇌ NADPH + H+ + 3-Oxopropanoate  (cytosol)
   Genes: gba:J421_2815 or bdo:EL88_05375 or lcd:clem_06870

52. Cytidine-5'-Monophosphate Phosphoribohydrolase (rxn15049_c), EC 3.2.2.10
   H2O + CMP ⇌ Cytosine + alpha-D-Ribose 5-phosphate  (cytosol)
   Genes: psu:Psesu_0846

53. Cytosine aminohydrolase (rxn00717_c), EC 3.5.4.1
   Cytosine + H2O + H+ → NH3 + Uracil  (cytosol)
   Genes: sfa:Sfla_2548 or brad:BF49_1194

54. 2',3'-Cyclic UMP 3'-nucleotidohydrolase (rxn19341_c), EC 3.1.4.16
   2',3'-Cyclic UMP + H2O ⇌ 3'-UMP + H+  (cytosol)
   Genes: ppc:HMPREF9154_2339

55. 3'-nucleotidase (3'-UMP) (rxn17767_c), EC 3.1.3.6
   H2O + 3'-UMP → Phosphate + Uridine  (cytosol)
   Genes: ppc:HMPREF9154_2339

56. 2',3'-Cyclic CMP 3'-nucleotidohydrolase (rxn19340_c), EC 3.1.4.16
   2',3'-Cyclic CMP + H2O ⇌ 3'-CMP + H+  (cytosol)
   Genes: ppc:HMPREF9154_2339

57. 3'-nucleotidase (3'-cMP) (rxn17766_c), EC 3.1.3.6
   H2O + 3'-CMP → Phosphate + Cytidine  (cytosol)
   Genes: ppc:HMPREF9154_2339

58. CTP aminohydrolase (rxn00407_c), EC 3.5.4.13
   H2O + CTP + H+ ⇌ NH3 + UTP  (cytosol)
   Genes: ppc:HMPREF9154_2847

59. Uridine triphosphate pyrophosphohydrolase (rxn00463_c), EC 3.6.1.19, 3.6.1.8
   H2O + UTP → PPi + 2 H+ + UMP  (cytosol)
   Genes: nah:F5544_28270

60. Dctp Deaminase (rxn32567_c), EC 3.5.4.13
   H2O + H+ + dCTP ⇌ NH3 + dUTP  (cytosol)
   Genes: ppc:HMPREF9154_2847

61. Dutp Pyrophosphatase (rxn32257_c), EC 3.6.1.19, 3.6.1.23
   dUTP + H2O → dUMP + PPi + 2 H+  (cytosol)
   Genes: ppc:HMPREF9154_0588 or cst:CLOST_0588 or ppc:HMPREF9154_0975 or ppc:HMPREF9154_1536

62. Ctp Diphosphohydrolase (Diphosphate-Forming) (rxn00367_c), EC 3.6.1.-, 3.6.1.65, 3.6.1.8
   CTP + H2O → PPi + CMP + 2 H+  (cytosol)
   Genes: nah:F5544_28270

63. Udpglucose Pyrophosphohydrolase (rxn29978_c), EC 3.6.1.45, 3.6.1.8, 3.6.1.9
   H2O + UDP-glucose → 2 H+ + Glucose-1-phosphate + UMP  (cytosol)
   Genes: nah:F5544_28270